Organism: Buttiauxella brennerae ATCC 51605. Proteins placed by automatic annotation (unreviewed entries).

Sub-pathway: propanoate from L-threonine
Step 4 of 4: propionate kinase (EC 2.7.2.15). Genes: tdcD (M975_3055, A0A1B7IKC6)
  propanoate + ATP = propanoyl phosphate + ADP [RHEA:23148]

Pathway: L-threonine degradation via propanoate pathway (amino-acid degradation) in Buttiauxella brennerae ATCC 51605.
